Transport, extracellular in Cellulomonas marina CGMCC 4 6945
Subsystem of EMBL GEMs Cellulomonas marina CGMCC 4 6945, a genome-scale metabolic model of Cellulomonas marina CGMCC 4 6945. It holds 26 reactions and 18 genes.
The model file names no subsystems; reactions are grouped by the subsystem or pathway that their identifiers have in BiGG, VMH, KEGG or MetaCyc, so a group may be only a fragment of its pathway.

reaction | equation | compartment | EC | gene rule | PMID
Acetaldehyde reversible transport | Acetaldehyde [extracellular space] ⇌ Acetaldehyde [cytosol] | several | - | none (spontaneous) | -
L alanine reversible transport via proton symport | L-Alanine [extracellular space] + H+ [extracellular space] ⇌ L-Alanine [cytosol] + H+ [cytosol] | several | - | WP_090029834.1 | -
L arganine reversible transport via proton symport | L-Arginine [extracellular space] + H+ [extracellular space] → L-Arginine [cytosol] + H+ [cytosol] | several | - | WP_090033404.1 | -
ARGtiDF | L-Arginine [extracellular space] ⇌ L-Arginine [cytosol] | several | - | WP_090033404.1 | -
Benzoate transport (diffusion) | Benzoate [extracellular space] ⇌ Benzoate [cytosol] | several | - | none (spontaneous) | -
CO2 transporter via diffusion | CO2 [extracellular space] ⇌ CO2 [cytosol] | several | - | none (spontaneous) | -
Deoxyribose transport via ABC system | ATP [cytosol] + H2O [cytosol] + Deoxyribose [extracellular space] → ADP [cytosol] + H+ [cytosol] + Phosphate [cytosol] + Deoxyribose [cytosol] | several | - | - | -
Ethanolamine transport via diffusion  extracellular | Ethanolamine [extracellular space] ⇌ Ethanolamine [cytosol] | several | - | - | -
Glyceraldehyde facilitated diffusion | D-Glyceraldehyde [extracellular space] ⇌ D-Glyceraldehyde [cytosol] | several | - | - | -
Guanine reversible transport via proton symport | Guanine [extracellular space] + H+ [extracellular space] → Guanine [cytosol] + H+ [cytosol] | several | - | WP_090034767.1 | -
H2O transport via diffusion | H2O [extracellular space] ⇌ H2O [cytosol] | several | - | WP_090034054.1 (can also be spontaneous) | -
H2St | Hydrogen sulfide [extracellular space] ⇌ Hydrogen sulfide [cytosol] | several | - | none (spontaneous) | -
Hypoxanthine reversible transport via proton symport | H+ [extracellular space] + Hypoxanthine [extracellular space] → H+ [cytosol] + Hypoxanthine [cytosol] | several | - | WP_090034767.1 | -
L-idonate transport via proton symport, reversible | H+ [extracellular space] + L-Idonate [extracellular space] ⇌ H+ [cytosol] + L-Idonate [cytosol] | several | 3.6.3 | WP_090033135.1 | -
Potassium reversible transport  via proton symport | H+ [extracellular space] + Potassium [extracellular space] → H+ [cytosol] + Potassium [cytosol] | several | - | WP_090031778.1 or WP_090032055.1 or (WP_090031778.1 and WP_090031780.1) | -
LYStiDF | L-Lysine [extracellular space] ⇌ L-Lysine [cytosol] | several | - | WP_090033404.1 | -
Sodium proton antiporter  HNA is 11 | Sodium [cytosol] + H+ [extracellular space] → H+ [cytosol] + Sodium [extracellular space] | several | - | WP_090032537.1 or WP_090032541.1 or WP_090032543.1 or WP_090032730.1 or WP_090033280.1 or WP_090035004.1 | -
Ammonia reversible transport | Ammonium [extracellular space] ⇌ Ammonium [cytosol] | several | - | WP_090030106.1 (can also be spontaneous) | -
O2 transport  diffusion | O2 [extracellular space] ⇌ O2 [cytosol] | several | - | none (spontaneous) | -
Ornithine transport via diffusion | Ornithine [extracellular space] ⇌ Ornithine [cytosol] | several | - | WP_090033404.1 | -
Phosphate reversible transport via symport | H+ [extracellular space] + Phosphate [extracellular space] ⇌ H+ [cytosol] + Phosphate [cytosol] | several | - | WP_090031718.1 | -
Pantothenate reversible transport via proton symport | H+ [extracellular space] + (R)-Pantothenate [extracellular space] ⇌ H+ [cytosol] + (R)-Pantothenate [cytosol] | several | - | WP_090031905.1 | -
L proline reversible transport via proton symport | H+ [extracellular space] + L-Proline [extracellular space] ⇌ H+ [cytosol] + L-Proline [cytosol] | several | - | WP_090031600.1 | -
SO4t4 2 | 2 Sodium [extracellular space] + Sulfate [extracellular space] → 2 Sodium [cytosol] + Sulfate [cytosol] | several | - | - | -
Spermidine transport out via proton antiport | Spermidine [cytosol] + H+ [extracellular space] → H+ [cytosol] + Spermidine [extracellular space] | several | - | - | -
Xanthosine transport in via proton symport | H+ [extracellular space] + Xanthosine [extracellular space] ⇌ H+ [cytosol] + Xanthosine [cytosol] | several | - | - | -

Genes: WP_090029834.1, WP_090033404.1, WP_090034767.1, WP_090034054.1, WP_090033135.1, WP_090031778.1, WP_090032055.1, WP_090031780.1, WP_090032537.1, WP_090032541.1, WP_090032543.1, WP_090032730.1, WP_090033280.1, WP_090035004.1, WP_090030106.1, WP_090031718.1, WP_090031905.1, WP_090031600.1